EMBL GEMs Marinomonas polaris DSM 16579: Glutamate metabolism
Organism: Marinomonas polaris DSM 16579
7 reactions and 10 genes.
The model file names no subsystems; reactions are grouped by the subsystem or pathway that their identifiers have in BiGG, VMH, KEGG or MetaCyc, so a group may be only a fragment of its pathway.

- L-Glutamine + H2O → L-Glutamate + Ammonium in the periplasm. Glutaminase (EC 6.3.5.5), encoded by WP_072842451.1.
- ATP + L-Glutamate + Ammonium → ADP + L-Glutamine + H+ + Phosphate in the cytosol. Glutamine synthetase (EC 6.3.1.2), encoded by WP_072838948.1 or WP_072841108.1.
- L-Glutamine + H2O → L-Glutamate + Ammonium in the cytosol. Glutaminase (EC 6.3.5.5), encoded by WP_072838143.1 or WP_072840062.1.
- L-Glutamate + H+ → 4-Aminobutanoate + CO2 in the cytosol. Glutamate Decarboxylase (EC 4.1.1.15), encoded by WP_072839941.1.
- L-Glutamate + H2O + Nicotinamide adenine dinucleotide → 2-Oxoglutarate + H+ + Nicotinamide adenine dinucleotide - reduced + Ammonium in the cytosol. Glutamate dehydrogenase  NAD (EC 1.4.1.4), encoded by WP_072839522.1.
- L-Glutamate + H2O + Nicotinamide adenine dinucleotide phosphate ⇌ 2-Oxoglutarate + H+ + Nicotinamide adenine dinucleotide phosphate - reduced + Ammonium in the cytosol. Glutamate dehydrogenase (NADP) (EC 1.4.1.4), encoded by WP_072840885.1.
- 2-Oxoglutarate + L-Glutamine + H+ + Nicotinamide adenine dinucleotide phosphate - reduced → 2 L-Glutamate + Nicotinamide adenine dinucleotide phosphate in the cytosol. Glutamate synthase (NADPH) (EC 1.4.1.13), encoded by WP_072840819.1 and WP_072840820.1.

Genes: WP_072838948.1, WP_072841108.1, WP_072839941.1, WP_072839522.1, WP_072840885.1, WP_072838143.1, WP_072840062.1, WP_072842451.1, WP_072840819.1, WP_072840820.1